A pathway in Rattus norvegicus.

How the pathway is wired (the order is not curated; it follows the arrows of the diagram):
1. Becn1 is converted to Becn1 {P} (catalysed by PGK1; PMID 28238651)
2. Becn1 {P} stimulates [Autophage] (dashed line)
3. PRPS1 is converted to PRPS1 {P} (catalysed by 2xKhk complex; PMID 27088854)
4. PRPS1 {P} stimulates [De Novo nucleic acid synthesis] (dashed line)
5. Fructose is converted to F1-P (catalysed by 2xKhk complex; PMID 27356213)
6. F1-P leads to 1,3-BPG (dashed line)
7. 1,3-BPG is converted to 3-PG (catalysed by PGK1; PMID 27105392)
8. 3-PG leads to PEP (dashed line)
9. PEP is converted to Pyruvate (catalysed by PKM2; PMID 25770102)
10. Pyruvate is converted to Lactate
11. Glucose leads to 1,3-BPG (dashed line)
12. Pdk1 [mitochondria] is converted to Pdk1 {P} [mitochondria] (catalysed by PGK1; PMID 26942675)
13. Pdk1 {P} [mitochondria] inhibits [Mitochondrial pyruvate metabolism] [mitochondria] (dashed line)
14. Bcl2 [mitochondria] is converted to Bcl2 {P} [mitochondria] (catalysed by PKM2; PMID 28035139)
15. Bcl2 {P} [mitochondria] inhibits [Apoptosis] [mitochondria] (dashed line)
16. Akt1s1 is converted to Akt1s1 {P} (catalysed by PKM2; PMID 26876154)
17. Akt1s1 {P} stimulates [mTOR1 activation] (dashed line)
18. AABR07053516.1 (Snap23) is converted to AABR07053516.1 (Snap23) {P} (catalysed by PKM2; PMID 28067230)
19. AABR07053516.1 (Snap23) {P} stimulates [Exosome secretion] (dashed line)
20. Myl2 is converted to Myl2 {P} (catalysed by PKM2; PMID 25412762)
21. Myl2 {P} stimulates [Cytokinesis] (dashed line)
22. Bub3 is converted to Bub3 {P} (catalysed by PKM2; PMID 24316223)
23. Bub3 {P} stimulates [Mitosis] (dashed line)
24. Pak2 is converted to Pak2 {P} (catalysed by PKM2; PMID 29335522)
25. Pak2 {P} stimulates [Cell invasion] (dashed line)
26. H3 [nucleus] is converted to H3 {P} [nucleus] (catalysed by PKM2; PMID 22901803)
27. H3 {P} [nucleus] stimulates [Gene transcription] [nucleus] (dashed line)
28. Stat3 [nucleus] is converted to Stat3 {P} [nucleus] (catalysed by PKM2; PMID 22306293)
29. Stat3 {P} [nucleus] stimulates [Gene transcription] [nucleus] (dashed line)
30. H2ax [nucleus] is converted to H2ax {P} [nucleus] (catalysed by PKM2; PMID 29312595)
31. H2ax {P} [nucleus] stimulates [Genomic instability] [nucleus] (dashed line)

Members (14): Snap23, Pak2, PKM2, Bub3, Pdk1, Khk, PRPS1, Akt1s1, Myl2, Stat3, Becn1, H2ax, Pgk1, Bcl2

Compounds: Pyruvate (HMDB0000243), F1-P (HMDB0060467), 3-PG (HMDB0000807), 1,3-BPG (HMDB0001270), Fructose (HMDB0000660), Lactate (HMDB0000190), Glucose (HMDB0000122), PEP (HMDB0000263)

This is the pathway: PGK1, PKM2, KHKC/KHKA acting as protein kinases
Organism: Rattus norvegicus. WikiPathways WP5433.
This pathway was inferred from Homo sapiens pathway WP5433.gpml (WP5433_r127841) with a 85.0% conversion rate.
Classified as: glycolysis pathway; kinase mediated signaling pathway; eukaryotic cell

This pathway shows the variable role of metabolic kinases, PGK1, PKM1 and KHKC/KHKA, acting as protein kinases. They are able to phosphorylate and thereby activate second messenger enzymes, which greatly influence cellular functions. This Pathway is based on Figure 1 of the paper "Metabolic Kinases Moonlighting as Protein Kinases" PMID: 29463470.

Linked pathways: Genomic instability; Mitosis; Autophage; Exosome secretion; Mitochondrial pyruvate metabolism; Gene transcription; Cell invasion; Cytokinesis; Apoptosis; De Novo nucleic acid synthesis; mTOR1 activation
References:
- Li X et al. (2016) Fructokinase A acts as a protein kinase to promote nucleotide synthesis. Cell Cycle. PMID 27356213
- Yang W et al. (2012) PKM2 phosphorylates histone H3 and promotes gene transcription and tumorigenesis. Cell. PMID 22901803
- Li X et al. (2016) Mitochondria-Translocated PGK1 Functions as a Protein Kinase to Coordinate Glycolysis and the TCA Cycle in Tumorigenesis. Mol Cell. PMID 26942675
- Cheng TY et al. (2018) Pyruvate kinase M2 promotes pancreatic ductal adenocarcinoma invasion and metastasis through phosphorylation and stabilization of PAK2 protein. Oncogene. PMID 29335522
- He CL et al. (2016) Pyruvate Kinase M2 Activates mTORC1 by Phosphorylating AKT1S1. Sci Rep. PMID 26876154
- Xia L et al. (2017) Pyruvate kinase M2 phosphorylates H2AX and promotes genomic instability in human tumor cells. Oncotarget. PMID 29312595
- Yang W et al. (2015) Pyruvate kinase M2 at a glance. J Cell Sci. PMID 25770102
- Wei Y et al. (2017) Pyruvate kinase type M2 promotes tumour cell exosome release via phosphorylating synaptosome-associated protein 23. Nat Commun. PMID 28067230
- Li X et al. (2016) A splicing switch from ketohexokinase-C to ketohexokinase-A drives hepatocellular carcinoma formation. Nat Cell Biol. PMID 27088854
- Jiang Y et al. (2014) PKM2 phosphorylates MLC2 and regulates cytokinesis of tumour cells. Nat Commun. PMID 25412762
- Qian X et al. (2017) Phosphoglycerate Kinase 1 Phosphorylates Beclin1 to Induce Autophagy. Mol Cell. PMID 28238651
- Li X et al. (2016) PGK1 is a new member of the protein kinome. Cell Cycle. PMID 27105392
- Gao X et al. (2012) Pyruvate kinase M2 regulates gene transcription by acting as a protein kinase. Mol Cell. PMID 22306293
- Jiang Y et al. (2014) PKM2 regulates chromosome segregation and mitosis progression of tumor cells. Mol Cell. PMID 24316223
- Liang J et al. (2017) Mitochondrial PKM2 regulates oxidative stress-induced apoptosis by stabilizing Bcl2. Cell Res. PMID 28035139